A KEGG organism pathway
Organism: Mycobacterium lacus (Prokaryotes > Bacteria > Actinomycetota > Mycobacterium)
The steps and any description are KEGG's general ones. This genome's genes are matched to them by orthology.
Only part of this genome's gene assignments is listed here.

## Reaction sequence 1
1. Propanoyl-CoA => (S)-Methylmalonyl-CoA. ATP + Propanoyl-CoA + HCO3- <=> ADP + Orthophosphate + (S)-Methylmalonyl-CoA (R01859, EC 6.4.1.3). Catalysed by acetyl-CoA/propionyl-CoA/long-chain acyl-CoA carboxylase, biotin carboxylase, biotin carboxyl carrier protein: accA3 (MLAC_32480); acetyl-CoA/propionyl-CoA carboxylase carboxyl transferase subunit: accD6 (MLAC_22610); propionyl-CoA/long-chain acyl-CoA carboxylase carboxyl transferase subunit: accD5 (MLAC_32400); acyl-CoA carboxylase epsilon subunit: MLAC_32410.
2. (S)-Methylmalonyl-CoA <=> (R)-Methylmalonyl-CoA. (R)-Methylmalonyl-CoA <=> (S)-Methylmalonyl-CoA (R02765, EC 5.1.99.1). Catalysed by methylmalonyl-CoA/ethylmalonyl-CoA epimerase: MLAC_09890.
3. (R)-Methylmalonyl-CoA <=> Succinyl-CoA (R00833, EC 5.4.99.2). Catalysed by methylmalonyl-CoA mutase: mutA (MLAC_13640), mutB (MLAC_13650); methylmalonyl-CoA mutase, N-terminal domain: MLAC_01940; methylmalonyl-CoA mutase, C-terminal domain: MLAC_01950.

## Reaction sequence 2 (genes listed for only part of it)
1. L-Leucine <=> 4-Methyl-2-oxopentanoate. L-Leucine + 2-Oxoglutarate <=> 4-Methyl-2-oxopentanoate + L-Glutamate (R01090, EC 2.6.1.42). Catalysed by branched-chain amino acid aminotransferase: ilvE (MLAC_22190).
2. 4-Methyl-2-oxopentanoate + Enzyme N6-(lipoyl)lysine => [Dihydrolipoyllysine-residue (2-methylpropanoyl)transferase] S-(3-methylbutanoyl)dihydrolipoyllysine. 4-Methyl-2-oxopentanoate + Thiamin diphosphate <=> 3-Methyl-1-hydroxybutyl-ThPP + CO2 (R07601, EC 1.2.4.4). Catalysed by 2-oxoisovalerate dehydrogenase E1 component subunit alpha: bkdA (MLAC_10880); 2-oxoisovalerate dehydrogenase E1 component subunit beta: bkdB (MLAC_10890). Then: 3-Methyl-1-hydroxybutyl-ThPP + Enzyme N6-(lipoyl)lysine <=> [Dihydrolipoyllysine-residue (2-methylpropanoyl)transferase] S-(3-methylbutanoyl)dihydrolipoyllysine + Thiamin diphosphate (R07602, EC 1.2.4.4). Catalysed by 2-oxoisovalerate dehydrogenase E1 component subunit alpha: bkdA; 2-oxoisovalerate dehydrogenase E1 component subunit beta: bkdB.
3. [Dihydrolipoyllysine-residue (2-methylpropanoyl)transferase] S-(3-methylbutanoyl)dihydrolipoyllysine => 3-Methylbutanoyl-CoA + Enzyme N6-(dihydrolipoyl)lysine. 3-Methylbutanoyl-CoA + Enzyme N6-(dihydrolipoyl)lysine <=> CoA + [Dihydrolipoyllysine-residue (2-methylpropanoyl)transferase] S-(3-methylbutanoyl)dihydrolipoyllysine (R04097, EC 2.3.1.168). Catalysed by 2-oxoisovalerate dehydrogenase E2 component (dihydrolipoyl transacylase): bkdC (MLAC_10900).
4. Enzyme N6-(dihydrolipoyl)lysine => Enzyme N6-(lipoyl)lysine. Enzyme N6-(dihydrolipoyl)lysine + NAD+ <=> Enzyme N6-(lipoyl)lysine + NADH + H+ (R07618, EC 1.8.1.4). Catalysed by dihydrolipoyl dehydrogenase: lpdC (MLAC_36950).
5. From the product of step 3: 3-Methylbutanoyl-CoA => 3-Methylcrotonyl-CoA. 3-Methylbutanoyl-CoA + FAD <=> 3-Methylcrotonyl-CoA + FADH2 (R04095, EC 1.3.8.7). Catalysed by acyl-CoA dehydrogenase: MLAC_02800, MLAC_06000, fadE23 (MLAC_30800), fadE13 (MLAC_31820), fadE4 (MLAC_39560), fadE2 (MLAC_40670), fadE1 (MLAC_40960), MLAC_41960, MLAC_44760.
6. 3-Methylcrotonyl-CoA => 3-Methylglutaconyl-CoA. ATP + 3-Methylcrotonyl-CoA + HCO3- <=> ADP + Orthophosphate + 3-Methylglutaconyl-CoA (R04138, EC 6.4.1.4). Catalysed by 3-methylcrotonyl-CoA carboxylase alpha subunit: accA1 (MLAC_10840); 3-methylcrotonyl-CoA carboxylase beta subunit: accD1 (MLAC_10830).
7. 3-Methylglutaconyl-CoA <=> (S)-3-Hydroxy-3-methylglutaryl-CoA. Reaction R02085.
8. (S)-3-Hydroxy-3-methylglutaryl-CoA => Acetoacetate. Reaction R01360.

## Further reactions
3-Methyl-2-oxobutanoic acid + Thiamin diphosphate => 2-Methyl-1-hydroxypropyl-ThPP. 3-Methyl-2-oxobutanoic acid + Thiamin diphosphate <=> 2-Methyl-1-hydroxypropyl-ThPP + CO2 (R07599, EC 1.2.4.4). Catalysed by 2-oxoisovalerate dehydrogenase E1 component subunit alpha: bkdA; 2-oxoisovalerate dehydrogenase E1 component subunit beta: bkdB.
2-Methyl-1-hydroxypropyl-ThPP + Enzyme N6-(lipoyl)lysine <=> [Dihydrolipoyllysine-residue (2-methylpropanoyl)transferase] S-(2-methylpropanoyl)dihydrolipoyllysine + Thiamin diphosphate (R07600, EC 1.2.4.4). Catalysed by 2-oxoisovalerate dehydrogenase E1 component subunit alpha: bkdA; 2-oxoisovalerate dehydrogenase E1 component subunit beta: bkdB.
(S)-3-Methyl-2-oxopentanoic acid + Thiamin diphosphate => 2-Methyl-1-hydroxybutyl-ThPP. (S)-3-Methyl-2-oxopentanoic acid + Thiamin diphosphate <=> 2-Methyl-1-hydroxybutyl-ThPP + CO2 (R07603, EC 1.2.4.4). Catalysed by 2-oxoisovalerate dehydrogenase E1 component subunit alpha: bkdA; 2-oxoisovalerate dehydrogenase E1 component subunit beta: bkdB.
Enzyme N6-(lipoyl)lysine + 2-Methyl-1-hydroxybutyl-ThPP => [Dihydrolipoyllysine-residue (2-methylpropanoyl)transferase] S-(2-methylbutanoyl)dihydrolipoyllysine + Thiamin diphosphate. 2-Methyl-1-hydroxybutyl-ThPP + Enzyme N6-(lipoyl)lysine <=> [Dihydrolipoyllysine-residue (2-methylpropanoyl)transferase] S-(2-methylbutanoyl)dihydrolipoyllysine + Thiamin diphosphate (R07604, EC 1.2.4.4). Catalysed by 2-oxoisovalerate dehydrogenase E1 component subunit alpha: bkdA; 2-oxoisovalerate dehydrogenase E1 component subunit beta: bkdB.
[Dihydrolipoyllysine-residue (2-methylpropanoyl)transferase] S-(2-methylbutanoyl)dihydrolipoyllysine => (S)-2-Methylbutanoyl-CoA + Enzyme N6-(dihydrolipoyl)lysine. (S)-2-Methylbutanoyl-CoA + Enzyme N6-(dihydrolipoyl)lysine <=> CoA + [Dihydrolipoyllysine-residue (2-methylpropanoyl)transferase] S-(2-methylbutanoyl)dihydrolipoyllysine (R03174, EC 2.3.1.168). Catalysed by 2-oxoisovalerate dehydrogenase E2 component (dihydrolipoyl transacylase): bkdC.
(S)-2-Methylbutanoyl-CoA => 2-Methylbut-2-enoyl-CoA. (S)-2-Methylbutanoyl-CoA + Acceptor <=> 2-Methylbut-2-enoyl-CoA + Reduced acceptor (R03172, EC 1.3.8.5, 1.3.8.7). Catalysed by acyl-CoA dehydrogenase: MLAC_02800, MLAC_06000, fadE23, fadE13, fadE4, fadE2, fadE1, MLAC_41960, MLAC_44760; short-chain 2-methylacyl-CoA dehydrogenase: fadE19 (MLAC_10850).
2-Methylbut-2-enoyl-CoA => (2S,3S)-3-Hydroxy-2-methylbutanoyl-CoA. (2S,3S)-3-Hydroxy-2-methylbutanoyl-CoA <=> 2-Methylbut-2-enoyl-CoA + H2O (R04204, EC 4.2.1.17). Catalysed by enoyl-CoA hydratase: echA8 (MLAC_06300), echA12 (MLAC_13380), echA14 (MLAC_25650), echA17 (MLAC_29810); 3-hydroxyacyl-CoA dehydrogenase / enoyl-CoA hydratase / 3-hydroxybutyryl-CoA epimerase: fadB (MLAC_03430).
(2S,3S)-3-Hydroxy-2-methylbutanoyl-CoA <=> 2-Methylacetoacetyl-CoA. (2S,3S)-3-Hydroxy-2-methylbutanoyl-CoA + NAD+ <=> 2-Methylacetoacetyl-CoA + NADH + H+ (R04203, EC 1.1.1.35). Catalysed by 3-hydroxyacyl-CoA dehydrogenase / enoyl-CoA hydratase / 3-hydroxybutyryl-CoA epimerase: fadB.
2-Methylacetoacetyl-CoA => Propanoyl-CoA + Acetyl-CoA. Propanoyl-CoA + Acetyl-CoA <=> CoA + 2-Methylacetoacetyl-CoA (R00927, EC 2.3.1.16). Catalysed by acetyl-CoA acyltransferase: atoB (MLAC_02040), MLAC_02810, MLAC_07390, ltp1 (MLAC_27170).
Acetyl-CoA <=> Acetoacetyl-CoA. 2 Acetyl-CoA <=> CoA + Acetoacetyl-CoA (R00238, EC 2.3.1.16, 2.3.1.9). Catalysed by acetyl-CoA C-acetyltransferase: ltp3_1 (MLAC_00200), atoB, fadA (MLAC_03420), MLAC_04090, fadA3 (MLAC_06350), fadA4 (MLAC_09900), MLAC_10170, MLAC_18100, fadA2 (MLAC_39440), fadA6 (MLAC_47520), fadA5 (MLAC_47620), ltp3_2 (MLAC_47920); acetyl-CoA acyltransferase: atoB, MLAC_02810, MLAC_07390, ltp1.
[Dihydrolipoyllysine-residue (2-methylpropanoyl)transferase] S-(2-methylpropanoyl)dihydrolipoyllysine => 2-Methylpropanoyl-CoA + Enzyme N6-(dihydrolipoyl)lysine. 2-Methylpropanoyl-CoA + Enzyme N6-(dihydrolipoyl)lysine <=> CoA + [Dihydrolipoyllysine-residue (2-methylpropanoyl)transferase] S-(2-methylpropanoyl)dihydrolipoyllysine (R02662, EC 2.3.1.168). Catalysed by 2-oxoisovalerate dehydrogenase E2 component (dihydrolipoyl transacylase): bkdC.
2-Methylpropanoyl-CoA => 2-Methylprop-2-enoyl-CoA. 2-Methylpropanoyl-CoA + Acceptor <=> 2-Methylprop-2-enoyl-CoA + Reduced acceptor (R02661, EC 1.3.8.5, 1.3.8.7). Catalysed by acyl-CoA dehydrogenase: MLAC_02800, MLAC_06000, fadE23, fadE13, fadE4, fadE2, fadE1, MLAC_41960, MLAC_44760; short-chain 2-methylacyl-CoA dehydrogenase: fadE19.
2-Methylprop-2-enoyl-CoA => (S)-3-Hydroxyisobutyryl-CoA. 2-Methylprop-2-enoyl-CoA + H2O <=> (S)-3-Hydroxyisobutyryl-CoA (R04224, EC 4.2.1.17). Catalysed by enoyl-CoA hydratase: echA8, echA12, echA14, echA17; 3-hydroxyacyl-CoA dehydrogenase / enoyl-CoA hydratase / 3-hydroxybutyryl-CoA epimerase: fadB.
(S)-3-Hydroxyisobutyrate <=> (S)-Methylmalonate semialdehyde. (S)-3-Hydroxyisobutyrate + NAD+ <=> (S)-Methylmalonate semialdehyde + NADH + H+ (R05066, EC 1.1.1.31). Catalysed by 3-hydroxyisobutyrate dehydrogenase: mmsB (MLAC_34130).
(S)-Methylmalonate semialdehyde => Methylmalonate. (S)-Methylmalonate semialdehyde + NAD+ + H2O <=> Methylmalonate + NADH + H+ (R03869, EC 1.2.1.3). Catalysed by aldehyde dehydrogenase (NAD+): aldA (MLAC_00960), MLAC_07290, MLAC_08190, MLAC_39690, MLAC_40730.
3-Methylcrotonyl-CoA <=> 3-Hydroxyisovaleryl-CoA. 3-Hydroxyisovaleryl-CoA <=> 3-Methylcrotonyl-CoA + H2O (R04137, EC 4.2.1.17). Catalysed by enoyl-CoA hydratase: echA8, echA12, echA14, echA17; 3-hydroxyacyl-CoA dehydrogenase / enoyl-CoA hydratase / 3-hydroxybutyryl-CoA epimerase: fadB.
Acetoacetate <=> Acetoacetyl-CoA. Succinyl-CoA + Acetoacetate <=> Succinate + Acetoacetyl-CoA (R00410, EC 2.8.3.5). Catalysed by 3-oxoacid CoA-transferase subunit A: scoA (MLAC_10810); 3-oxoacid CoA-transferase subunit B: scoB (MLAC_10820).
L-Valine <=> 3-Methyl-2-oxobutanoic acid. L-Valine + 2-Oxoglutarate <=> 3-Methyl-2-oxobutanoic acid + L-Glutamate (R01214, EC 2.6.1.42). Catalysed by branched-chain amino acid aminotransferase: ilvE.
2-Methyl-3-oxopropanoate => Propanoyl-CoA. 2-Methyl-3-oxopropanoate + CoA + NAD+ <=> Propanoyl-CoA + CO2 + NADH + H+ (R00922, EC 1.2.1.27). Catalysed by malonate-semialdehyde dehydrogenase (acetylating) / methylmalonate-semialdehyde dehydrogenase: mmsA (MLAC_34110).
L-Isoleucine <=> (S)-3-Methyl-2-oxopentanoic acid. L-Isoleucine + 2-Oxoglutarate <=> (S)-3-Methyl-2-oxopentanoic acid + L-Glutamate (R02199, EC 2.6.1.42). Catalysed by branched-chain amino acid aminotransferase: ilvE.
L-3-Aminoisobutanoate <=> (S)-Methylmalonate semialdehyde. L-3-Aminoisobutanoate + 2-Oxoglutarate <=> (S)-Methylmalonate semialdehyde + L-Glutamate (R04188, EC 2.6.1.22). Catalysed by 4-aminobutyrate aminotransferase / (S)-3-amino-2-methylpropionate transaminase / 5-aminovalerate transaminase: gabT (MLAC_11520).

This pathway is Valine, leucine and isoleucine degradation - Mycobacterium lacus.
KEGG pathway mlj00280
Class: Metabolism > Amino acid metabolism

## Modules complete in this genome
Propanoyl-CoA metabolism, propanoyl-CoA => succinyl-CoA (M00741)
